Ascorbate and aldarate metabolism in unclassified Bilophila (metagenomic species pangenome msp_0253)
Subsystem of Gut microbiome atlas model msp_0253, a genome-scale metabolic model of unclassified Bilophila (metagenomic species pangenome msp_0253). It holds 5 reactions.
The model file names no subsystems; reactions are grouped by the subsystem or pathway that their identifiers have in BiGG, VMH, KEGG or MetaCyc, so a group may be only a fragment of its pathway.

1. 5-Dehydro-4-deoxy-D-glucarate tartronate-semialdehyde-lyase, EC 4.1.2.20
   5-Dehydro-4-deoxy-D-glucarate <=> Pyruvate + Tartronate semialdehyde  (cytosol)

2. rxn02346, EC 4.1.2.20
   Pyruvate + Tartronate semialdehyde <=> 2-Dehydro-3-deoxy-D-glucarate  (cytosol)

3. D-Glucuronolactone:NAD+ oxidoreductase, EC 1.2.1.3
   2 H2O + NAD + Glucurone => NADH + 3 H+ + D-Glucarate  (cytosol)

4. rxn07489, EC 3.1.3.-
   H2O + L-Galactose 1-phosphate => Phosphate + H+ + L-Galactose  (cytosol)

5. L-ascorbate 6-phosphate lactonase, EC 3.1.1.-
   H2O + L-Ascorbate 6-phosphate => 3-keto-L-gulonate-6-phosphate  (cytosol)